Organism: Pseudazoarcus pumilus. Proteins placed by automatic annotation (unreviewed entries).

Sub-pathway: UDP-alpha-D-glucuronate from UDP-alpha-D-glucose
Step 1 of 1: UDP-glucose 6-dehydrogenase (EC 1.1.1.22). Genes: C0099_04385 (A0A2I6S4Q7)
  UDP-alpha-D-glucose + 2 NAD(+) + H2O = UDP-alpha-D-glucuronate + 2 NADH + 3 H(+) [RHEA:23596]

Pathway: UDP-alpha-D-glucuronate biosynthesis (nucleotide-sugar biosynthesis) in Pseudazoarcus pumilus.
